Target: STK10
Organism: Homo sapiens
Evidence: text mining, prediction, high-throughput screens or automatic expansion of pathway diagrams; not curated as such by hand
Identifier: O94804
Protein name: Serine/threonine-protein kinase 10

Text-mined or predicted regulation:
MAPK14 (Mitogen-activated protein kinase 14) acts on STK10 [NetworKIN; PMID 17570479]
Transcription factors without a cited paper, each regulates transcription of STK10: ADNP, ATF7, BCL11A, BCL6, BHLHE22, BHLHE40, BRF2, CREM, CTCFL, E2F6, EBF1, ELF1, EPAS1, ERG, ESRRA, ETV1, FOXK2, FOXM1, GABPA, GATA1, GFI1B, GTF2B, HINFP, HSF1, IRF4, KDM5B, KLF1, KLF4, KLF5, KLF9, MAF, MAX, MBD1, MEF2A, MEIS1, MEIS2, MXI1, MYB, MYC, MYCN, MYOD1, NEUROD1, NFATC1, NFE2L2, NFKB2, NFYA, NFYB, NR2F1, NR4A1, PAX5, PBX2, PKNOX1, PPARG, PRDM14, RBPJ, RELA, RUNX1, RUNX2, SMAD1, SNAI2, SOX6, SP1, STAT3, STAT5B, TBX21, TCF12, TERF1, TERF2, TFAP4, THAP1, TP53, TP73, USF1, USF2, YY1, ZEB1, ZKSCAN1, ZNF143, ZNF165, ZNF207, ZNF24, ZNF263, ZNF384, ZNF750 [ReMap, DoRothEA confidence D]; ARID3A, BATF, FLI1, IKZF1, LYL1, NFE2, NFKB1, RUNX3, STAT5A, TCF3, TEAD4, VDR [ARACNe-GTEx, ReMap, DoRothEA confidence C]; CEBPA, E2F4, ESR1, FOS, FOXA1, FOXP1, GATA2, GATA3, HNF4A [PAZAR, DoRothEA confidence D]; CTCF [ENCODE-proximal, PAZAR, ReMap, DoRothEA confidence B]; EGR1 [HOCOMOCO, PAZAR, ReMap, DoRothEA confidence B]; ETS1, SPI1 [ARACNe-GTEx, PAZAR, ReMap, DoRothEA confidence B]; MAZ [HOCOMOCO, ReMap, DoRothEA confidence C]; MITF, STAT1, TAL1, TFAP2C [PAZAR, ReMap, DoRothEA confidence B]; POU2F2 [ARACNe-GTEx, JASPAR, ReMap, DoRothEA confidence B]; POU5F1 [HOCOMOCO, JASPAR, ReMap, DoRothEA confidence C]; TFAP2A [JASPAR, ReMap, DoRothEA confidence C]
Phosphorylation at Ser438 by MAPK14 [KEA; PMID 17570479]